EMBL GEMs Leifsonia rubra CMS 76R: Methylglyoxal Metabolism
Organism: Leifsonia rubra CMS 76R
3 reactions and 5 genes.
The model file names no subsystems; reactions are grouped by the subsystem or pathway that their identifiers have in BiGG, VMH, KEGG or MetaCyc, so a group may be only a fragment of its pathway.

reaction | equation | compartment | EC | gene rule | PMID
Lacaldehyde reductase (R-propane-1,2-diol forming) | H+ + D-Lactaldehyde + NADH ⇌ (R)-Propane-1,2-diol + NAD+ | cytosol | 1.1.1.77 | WP_051377244.1 | -
Methylglyoxal synthase | Dihydroxyacetone phosphate → Methylglyoxal + Phosphate | cytosol | 4.2.3.3 | WP_021809083.1 (can also be spontaneous) | -
Aldose reductase (methylglyoxal) | H+ + Methylglyoxal + NADPH → Acetol + NADP+ | cytosol | 1.1.1.- | WP_021808865.1 or WP_021810383.1 or WP_021810515.1 | -